GDP-alpha-D-mannose biosynthesis in Xanthomonas albilineans GPE PC73

Class: Nucleotide-sugar biosynthesis. Proteins placed by automatic annotation (unreviewed entries).

Sub-pathway: GDP-alpha-D-mannose from alpha-D-mannose 1-phosphate (GTP route)
Step 1 of 1: mannose-1-phosphate guanylyltransferase (EC 2.7.7.13). Genes: xanB (XALc_2693, D2UFK9)
  alpha-D-mannose 1-phosphate + GTP + H(+) = GDP-alpha-D-mannose + diphosphate [RHEA:15229]
